Pathway: Histidine metabolism - Halosquirtibacter laminarini
KEGG pathway hlam00340
Organism: Halosquirtibacter laminarini (Prokaryotes > Bacteria > Bacteroidota > Halosquirtibacter)
Derived from the reference map by orthology, which does not show that the pathway is active here.
Only part of this genome's gene assignments is listed here.
Class: Metabolism > Amino acid metabolism

## Histidine biosynthesis, PRPP => histidine (module M00026, complete in this genome)
(1) 5-Phospho-alpha-D-ribose 1-diphosphate <=> 1-(5-Phospho-D-ribosyl)-ATP. 1-(5-Phospho-D-ribosyl)-ATP + Diphosphate <=> ATP + 5-Phospho-alpha-D-ribose 1-diphosphate (R01071, EC 2.4.2.17). Catalysed by ATP phosphoribosyltransferase: hisG (K4L44_13590).
(2) 1-(5-Phospho-D-ribosyl)-ATP => Phosphoribosyl-AMP. Reaction R04035.
(3) Phosphoribosyl-AMP => 5-(5-Phospho-D-ribosylaminoformimino)-1-(5-phosphoribosyl)-imidazole-4-carboxamide. Reaction R04037.
(4) 5-(5-Phospho-D-ribosylaminoformimino)-1-(5-phosphoribosyl)-imidazole-4-carboxamide <=> N-(5'-Phospho-D-1'-ribulosylformimino)-5-amino-1-(5''-phospho-D-ribosyl)-4-imidazolecarboxamide (R04640, EC 5.3.1.16). Catalysed by phosphoribosylformimino-5-aminoimidazole carboxamide ribotide isomerase: hisA (K4L44_13555).
(5) N-(5'-Phospho-D-1'-ribulosylformimino)-5-amino-1-(5''-phospho-D-ribosyl)-4-imidazolecarboxamide => D-erythro-1-(Imidazol-4-yl)glycerol 3-phosphate. N-(5'-Phospho-D-1'-ribulosylformimino)-5-amino-1-(5''-phospho-D-ribosyl)-4-imidazolecarboxamide + L-Glutamine <=> D-erythro-1-(Imidazol-4-yl)glycerol 3-phosphate + 1-(5'-Phosphoribosyl)-5-amino-4-imidazolecarboxamide + L-Glutamate (R04558, EC 4.3.2.10). Catalysed by imidazole glycerol-phosphate synthase subunit HisF: hisF (K4L44_13550); imidazole glycerol-phosphate synthase subunit HisH: hisH (K4L44_13560).
(6) D-erythro-1-(Imidazol-4-yl)glycerol 3-phosphate => 3-(Imidazol-4-yl)-2-oxopropyl phosphate. D-erythro-1-(Imidazol-4-yl)glycerol 3-phosphate <=> 3-(Imidazol-4-yl)-2-oxopropyl phosphate + H2O (R03457, EC 4.2.1.19). Catalysed by imidazoleglycerol-phosphate dehydratase / histidinol-phosphatase: hisB (K4L44_13575).
(7) 3-(Imidazol-4-yl)-2-oxopropyl phosphate <=> L-Histidinol phosphate. L-Histidinol phosphate + 2-Oxoglutarate <=> 3-(Imidazol-4-yl)-2-oxopropyl phosphate + L-Glutamate (R03243, EC 2.6.1.9). Catalysed by histidinol-phosphate aminotransferase: hisC (K4L44_13580).
(8) L-Histidinol phosphate => L-Histidinol. L-Histidinol phosphate + H2O <=> L-Histidinol + Orthophosphate (R03013, EC 3.1.3.15). Catalysed by imidazoleglycerol-phosphate dehydratase / histidinol-phosphatase: hisB.
(9) L-Histidinol => L-Histidinal. L-Histidinol + NAD+ <=> L-Histidinal + NADH + H+ (R03012, EC 1.1.1.23). Catalysed by histidinol dehydrogenase: hisD (K4L44_13585).
(10) L-Histidinal => L-Histidine. L-Histidinal + H2O + NAD+ <=> L-Histidine + NADH + H+ (R01163, EC 1.1.1.23). Catalysed by histidinol dehydrogenase: hisD.

## Modules complete in this genome
* Histidine biosynthesis, PRPP => histidine (M00026)
